Organism: Streptomyces vietnamensis. Proteins placed by automatic annotation (unreviewed entries).

Sub-pathway: FMN from riboflavin (ATP route)
Step 1 of 1: riboflavin kinase (EC 2.7.1.26); FAD synthase (EC 2.7.7.2). Genes: SVTN_27575 (A0A0B5IAX2)
  riboflavin + ATP = FMN + ADP + H(+) [RHEA:14357]
  FMN + ATP + H(+) = FAD + diphosphate [RHEA:17237]

Pathway: FMN biosynthesis (cofactor biosynthesis) in Streptomyces vietnamensis.
